# RNA biosynthesis > organelle machinery > RNA polymerase activities

Organism: Miscanthus sinensis
Source: MapMan bin assignment (PLAZA 5.0)

RNA biosynthesis > organelle machinery > RNA polymerase activities > nuclear-encoded organellar RNA polymerase (NEP) (5):
Misin18G045500, Misin04G359800, Misin03G335900, Misin18G210300, Misin19G197500

RNA biosynthesis > organelle machinery > RNA polymerase activities > plastid-encoded RNA polymerase (PEP) complex (38):
- Misin01G022900
- Misin01G024000
- Misin01G211400
- Misin01G264600
- Misin01G288600
- Misin02G009600
- Misin02G017500
- Misin02G150200
- Misin02G207100
- Misin02G255200
- Misin02G278200
- Misin03G158900
- Misin05G261600
- Misin05G284900
- Misin05G336600
- Misin06G244600
- Misin06G276000
- Misin06G334200
- Misin06G360600
- Misin06G402300
- Misin07G322300
- Misin07G385600
- Misin08G314700
- Misin09G113600
- Misin09G113700
- Misin11G142100
- Misin11G175700
- Misin12G147400
- Misin12G223400
- Misin13G089300
- Misin16G257600
- Misin17G117000
- Misin17G260100
- Misin18G034100
- Misin19G032100
- MisinT040800
- MisinT114500
- MisinT356500

Identifier: 15.6.1
Parent bin: RNA biosynthesis > organelle machinery
Child terms with annotated genes: RNA biosynthesis > organelle machinery > RNA polymerase activities > nuclear-encoded organellar RNA polymerase (NEP) (5); RNA biosynthesis > organelle machinery > RNA polymerase activities > plastid-encoded RNA polymerase (PEP) complex (38)
